Organism: Microbacterium lemovicicum. Proteins placed by automatic annotation (unreviewed entries).

Sub-pathway: IMP from hypoxanthine
Step 1 of 1: hypoxanthine phosphoribosyltransferase (EC 2.4.2.8). Genes: hpt (CVS47_00227, A0A3Q9IW28)
  IMP + diphosphate = hypoxanthine + 5-phospho-alpha-D-ribose 1-diphosphate [RHEA:17973]
  GMP + diphosphate = guanine + 5-phospho-alpha-D-ribose 1-diphosphate [RHEA:25424]

Pathway: IMP biosynthesis via salvage pathway (purine metabolism) in Microbacterium lemovicicum.
